Lipid metabolism > sphingolipid biosynthesis > serine C-palmitoyltransferase complex > small regulatory subunit ssSPT
Populus trichocarpa, MapMan bin assignment (PLAZA 5.0)

Identifier: 5.4.1.3
Parent bin: Lipid metabolism > sphingolipid biosynthesis > serine C-palmitoyltransferase complex

Genes assigned to this bin (3):
- LOC18096580 (uncharacterized LOC18096580)
- Potri.002G263300
- Potri.001G000400
